1841481 (GEMsforTrophicLevels): Transport reactions (part 3 of 19)
Organism: Seriola lalandi dorsalis
3915 reactions and 743 genes.

reaction | equation | compartment | EC | gene rule | PMID
HMR_8936 | HCO3- [cytosol] + prostaglandin H2 [extracellular] => HCO3- [extracellular] + prostaglandin H2 [cytosol] | several | - | slco2a1 | -
HMR_6273 | prostaglandin H2 [cytosol] <=> prostaglandin H2 [extracellular] | several | - | LOC111671458 or slc22a4 or LOC111672902 or oatx or slc22a15 | 12883891, 12856180, 11023036, 1554704, 18021224, 4553030, 793184, 8725559, 8781017, 12739169
HMR 1311 | prostaglandin H2 [cytosol] <=> prostaglandin H2 [endoplasmic reticulum] | several | - | - | -
HMR_8937 | HCO3- [cytosol] + prostaglandin I2 [extracellular] => HCO3- [extracellular] + prostaglandin I2 [cytosol] | several | - | - | -
HMR_6274 | prostaglandin I2 [cytosol] <=> prostaglandin I2 [extracellular] | several | - | LOC111671458 or slc22a4 or LOC111672902 or oatx or slc22a15 | 12883891, 12856180, 11023036, 1554704, 18021224, 4553030, 793184, 8725559, 8781017, 12739169
HMR_1309 | prostaglandin I2 [cytosol] <=> prostaglandin I2 [endoplasmic reticulum] | several | - | - | -
Formation of Prostaglandin I2 | prostaglandin I2 <=> 15-Keto-Prostaglandin F2A | cytosol | - | - | 21962087
Transport of 15-Keto-Prostaglandin F2A, Lactate Antiport | L-lactate [extracellular] + 15-Keto-Prostaglandin F2A [cytosol] <=> L-lactate [cytosol] + 15-Keto-Prostaglandin F2A [extracellular] | several | 3.1.1.4 | - | 11997326
HMR_6018 | L-lactate [cytosol] + pyruvate [extracellular] <=> L-lactate [extracellular] + pyruvate [cytosol] | several | - | slc16a5a or LOC111672011 or slc16a4 or LOC111644188 or slc16a6b or slc16a1a or slc16a3a or LOC111667277 or slc16a3b | 12739169
HMR_5998 | H+ [extracellular] + L-lactate [extracellular] => H+ [cytosol] + L-lactate [cytosol] | several | - | slc16a5a or LOC111672011 or slc16a4 or LOC111644188 or slc16a6b or slc16a1a or slc16a3a or LOC111667277 or slc16a3b | 12739169, 18305372
HMR_6033 | acetate [extracellular] + L-lactate [cytosol] <=> acetate [cytosol] + L-lactate [extracellular] | several | - | slc16a5a or LOC111672011 or slc16a4 or LOC111644188 or slc16a6b or slc16a1a or slc16a3a or LOC111667277 or slc16a3b | 12739169
HMR_6015 | acetate [cytosol] + pyruvate [extracellular] <=> acetate [extracellular] + pyruvate [cytosol] | several | - | slc16a5a or LOC111672011 or slc16a4 or LOC111644188 or slc16a6b or slc16a1a or slc16a3a or LOC111667277 or slc16a3b | 12739169
HMR_4935 | acetate [extracellular] + H+ [extracellular] => acetate [cytosol] + H+ [cytosol] | several | - | slc16a5a or LOC111672011 or slc16a4 or LOC111644188 or slc16a6b or slc16a1a or slc16a3a or LOC111667277 or slc16a3b | 12107270, 12739169, 12829793, 17173541, 17245649, 18305372, 18375207, 8476015, 8557697, 9651205, 9786900
HMR_6031 | acetate [cytosol] + formate [extracellular] <=> acetate [extracellular] + formate [cytosol] | several | - | slc16a5a or LOC111672011 or slc16a4 or LOC111644188 or slc16a6b or slc16a1a or slc16a3a or LOC111667277 or slc16a3b | 12739169
HMR_6032 | acetate [cytosol] + propanoate [extracellular] <=> acetate [extracellular] + propanoate [cytosol] | several | - | slc16a5a or LOC111672011 or slc16a4 or LOC111644188 or slc16a6b or slc16a1a or slc16a3a or LOC111667277 or slc16a3b | 12739169
HMR_6034 | acetate [cytosol] + butyrate [extracellular] <=> acetate [extracellular] + butyrate [cytosol] | several | - | slc16a5a or LOC111672011 or slc16a4 or LOC111644188 or slc16a6b or slc16a1a or slc16a3a or LOC111667277 or slc16a3b | 12739169
HMR_6035 | acetate [cytosol] + retinoate [extracellular] <=> acetate [extracellular] + retinoate [cytosol] | several | - | slc16a5a or LOC111672011 or slc16a4 or LOC111644188 or slc16a6b or slc16a1a or slc16a3a or LOC111667277 or slc16a3b | 12739169
HMR_6020 | pyruvate [cytosol] + retinoate [extracellular] <=> pyruvate [extracellular] + retinoate [cytosol] | several | - | slc16a5a or LOC111672011 or slc16a4 or LOC111644188 or slc16a6b or slc16a1a or slc16a3a or LOC111667277 or slc16a3b | 12739169
HMR_4928 | H+ [extracellular] + pyruvate [extracellular] => H+ [cytosol] + pyruvate [cytosol] | several | - | slc16a5a or LOC111672011 or slc16a4 or LOC111644188 or slc16a6b or slc16a1a or slc16a3a or LOC111667277 or slc16a3b | 12739169, 18305372
HMR_6016 | formate [cytosol] + pyruvate [extracellular] <=> formate [extracellular] + pyruvate [cytosol] | several | - | slc16a5a or LOC111672011 or slc16a4 or LOC111644188 or slc16a6b or slc16a1a or slc16a3a or LOC111667277 or slc16a3b | 12739169
HMR_6037 | formate [cytosol] + propanoate [extracellular] <=> formate [extracellular] + propanoate [cytosol] | several | - | slc16a5a or LOC111672011 or slc16a4 or LOC111644188 or slc16a6b or slc16a1a or slc16a3a or LOC111667277 or slc16a3b | 12739169
HMR_6038 | formate [extracellular] + L-lactate [cytosol] <=> formate [cytosol] + L-lactate [extracellular] | several | - | slc16a5a or LOC111672011 or slc16a4 or LOC111644188 or slc16a6b or slc16a1a or slc16a3a or LOC111667277 or slc16a3b | 12739169
HMR_6039 | butyrate [cytosol] + formate [extracellular] <=> butyrate [extracellular] + formate [cytosol] | several | - | slc16a5a or LOC111672011 or slc16a4 or LOC111644188 or slc16a6b or slc16a1a or slc16a3a or LOC111667277 or slc16a3b | 12739169
HMR_6043 | butyrate [cytosol] + propanoate [extracellular] <=> butyrate [extracellular] + propanoate [cytosol] | several | - | slc16a5a or LOC111672011 or slc16a4 or LOC111644188 or slc16a6b or slc16a1a or slc16a3a or LOC111667277 or slc16a3b | 12739169
HMR_6048 | butyrate [extracellular] + L-lactate [cytosol] <=> butyrate [cytosol] + L-lactate [extracellular] | several | - | slc16a5a or LOC111672011 or slc16a4 or LOC111644188 or slc16a6b or slc16a1a or slc16a3a or LOC111667277 or slc16a3b | 12739169
HMR_6051 | butyrate [cytosol] + retinoate [extracellular] <=> butyrate [extracellular] + retinoate [cytosol] | several | - | slc16a5a or LOC111672011 or slc16a4 or LOC111644188 or slc16a6b or slc16a1a or slc16a3a or LOC111667277 or slc16a3b | 12739169
Butyrate Transport by Smct1 | butyrate [extracellular] + Na+ [extracellular] <=> butyrate [cytosol] + Na+ [cytosol] | several | - | slc5a8 | -
Butyrate Mitochondrial Transport via Proton Symport, Reversible | butyrate [cytosol] + H+ [cytosol] <=> H+ [mitochondria] + butyrate [mitochondria] | several | - | LOC111644188 or slc16a1a | -
Butyrate Transport via Proton Symport, Reversible | butyrate [extracellular] + H+ [extracellular] <=> butyrate [cytosol] + H+ [cytosol] | several | - | LOC111644188 or slc16a1a | 10510291, 11827462, 12739169, 7835905, 8476015, 9508842, 9649795, 9824713
HMR_6040 | formate [cytosol] + retinoate [extracellular] <=> formate [extracellular] + retinoate [cytosol] | several | - | slc16a5a or LOC111672011 or slc16a4 or LOC111644188 or slc16a6b or slc16a1a or slc16a3a or LOC111667277 or slc16a3b | 12739169
HMR_6044 | propanoate [cytosol] + retinoate [extracellular] <=> propanoate [extracellular] + retinoate [cytosol] | several | - | slc16a5a or LOC111672011 or slc16a4 or LOC111644188 or slc16a6b or slc16a1a or slc16a3a or LOC111667277 or slc16a3b | 12739169
HMR_6017 | propanoate [cytosol] + pyruvate [extracellular] <=> propanoate [extracellular] + pyruvate [cytosol] | several | - | slc16a5a or LOC111672011 or slc16a4 or LOC111644188 or slc16a6b or slc16a1a or slc16a3a or LOC111667277 or slc16a3b | 12739169
HMR_6042 | L-lactate [cytosol] + propanoate [extracellular] <=> L-lactate [extracellular] + propanoate [cytosol] | several | - | slc16a5a or LOC111672011 or slc16a4 or LOC111644188 or slc16a6b or slc16a1a or slc16a3a or LOC111667277 or slc16a3b | 12739169
HMR_6049 | L-lactate [cytosol] + retinoate [extracellular] <=> L-lactate [extracellular] + retinoate [cytosol] | several | - | slc16a5a or LOC111672011 or slc16a4 or LOC111644188 or slc16a6b or slc16a1a or slc16a3a or LOC111667277 or slc16a3b | 12739169
HMR_8515 | L-lactate [extracellular] + Na+ [extracellular] => L-lactate [cytosol] + Na+ [cytosol] | several | - | slc5a8 | -
HMR 9622 | L-lactate [cytosol] + urate [extracellular] => L-lactate [extracellular] + urate [cytosol] | several | - | LOC111671458 or slc22a4 or LOC111672902 or oatx | -
Transport of Prostaglandin A2, Lactate Antiport | L-lactate [extracellular] + prostaglandin A2 [cytosol] <=> L-lactate [cytosol] + prostaglandin A2 [extracellular] | several | - | - | 11997326
HMR_5411 | H+ [cytosol] + L-lactate [cytosol] <=> H+ [mitochondria] + L-lactate [mitochondria] | several | - | LOC111644188 or slc16a1a | 12811560, 18305372
HMR_3007 | H+ [cytosol] + L-lactate [cytosol] <=> H+ [peroxisome] + L-lactate [peroxisome] | several | - | LOC111644188 or slc16a1a | 12739169, 18305372
Lactate Transport | L-lactate [peroxisome] => L-lactate [cytosol] | several | - | - | -
Transport of L-Lactate via Diffusion, Mitochondrial | L-lactate [cytosol] => L-lactate [mitochondria] | several | 2.3.1.21 | aqp10a or aqp10b | 12096044, 16126913, 9733774
Transport of Prostaglandin J2, Lactate Antiport | L-lactate [extracellular] + prostaglandin J2 [cytosol] <=> L-lactate [cytosol] + prostaglandin J2 [extracellular] | several | - | - | 11997326
Transport of Prostaglandin E3, Lactate Antiport | L-lactate [extracellular] + prostaglandin E3 [cytosol] <=> L-lactate [cytosol] + prostaglandin E3 [extracellular] | several | - | - | 11997326
Transport of 6-Oxo-Prostaglandin F1Alpha, Lactate Antiport | 6-oxo-prostaglandin F1alpha [cytosol] + L-lactate [extracellular] <=> L-lactate [cytosol] + 6-oxo-prostaglandin F1alpha [extracellular] | several | - | - | 11997326
Transport of 15-Deoxy-Pgd2, Antiport with Lactate | 15-deoxy-PGD2 [cytosol] + L-lactate [extracellular] <=> L-lactate [cytosol] + 15-deoxy-PGD2 [extracellular] | several | - | - | 11997326
HMR_6269 | prostaglandin E3 [cytosol] <=> prostaglandin E3 [extracellular] | several | - | - | 12883891, 12856180, 11023036, 1554704, 18021224, 4553030, 793184, 8725559, 8781017, 12739169
Transport of Prostaglandin J2, Diffusion | prostaglandin J2 [cytosol] <=> prostaglandin J2 [extracellular] | several | - | - | -
HMR_6260 | prostaglandin A2 [cytosol] <=> prostaglandin A2 [extracellular] | several | - | - | 12883891, 12856180, 11023036, 1554704, 18021224, 4553030, 793184, 8725559, 8781017, 12739169
HMR_5446 | ATP [cytosol] + H2O [cytosol] + urate [cytosol] => ADP [cytosol] + H+ [cytosol] + Pi [cytosol] + urate [extracellular] | several | - | LOC111646004 or LOC111662187 or abcc4 or ENSSLDG00000025214 | 16586096
HMR_9198 | urate [extracellular] => urate [cytosol] | several | - | slc2a9l2 | -
HMR_8721 | retinoate [cytosol] <=> retinoate [extracellular] | several | - | - | -
HMR_8722 | retinoate [cytosol] => retinoate [endoplasmic reticulum] | several | - | - | -
Retinoate Transport, Nuclear | retinoate [cytosol] <=> retinoate [nucleus] | several | 1.5.1.12 | - | 1503811
Propionate Transport, Diffusion | propanoate [cytosol] => propanoate [mitochondria] | several | - | - | 8135845
Propionate Transport by Smct1 | Na+ [extracellular] + propanoate [extracellular] <=> Na+ [cytosol] + propanoate [cytosol] | several | - | slc5a8 | -
Propionate Transport, Diffusion | propanoate [extracellular] => propanoate [cytosol] | several | - | - | 8135845
HMR_4926 | H+ [cytosol] + pyruvate [cytosol] => H+ [mitochondria] + pyruvate [mitochondria] | several | - | mpc2b or mpc1 | 12739169, 18305372
HMR_5426 | acetoacetate [cytosol] + pyruvate [mitochondria] <=> acetoacetate [mitochondria] + pyruvate [cytosol] | several | - | - | -
HMR_4930 | H+ [cytosol] + pyruvate [cytosol] <=> H+ [peroxisome] + pyruvate [peroxisome] | several | - | slc16a5a or LOC111672011 or slc16a4 or LOC111644188 or slc16a6b or slc16a1a or slc16a3a or LOC111667277 or slc16a3b | 12739169, 18305372
Pyruvate Transport by Smct1 | Na+ [extracellular] + pyruvate [extracellular] <=> Na+ [cytosol] + pyruvate [cytosol] | several | - | slc5a8 | -
HMR_8670 | 2 chloride [extracellular] + formate [cytosol] => 2 chloride [cytosol] + formate [extracellular] | several | - | slc26a6.2 or ENSSLDG00000020914 or slc26a6l1 or LOC111668901 | -
HMR_4944 | formate [cytosol] <=> formate [mitochondria] | several | - | slc19a1 | 11300510, 16171773, 18288723, 3768436, 911815
HMR_8871 | formate [cytosol] <=> formate [nucleus] | several | - | - | -
HMR_4942 | formate [cytosol] <=> formate [endoplasmic reticulum] | several | - | slc19a1 | 11300510, 16171773, 18288723, 3768436, 911815
HMR_5292 | acetate [cytosol] <=> acetate [mitochondria] | several | - | LOC111655104 or LOC111655117 or LOC111663782 or LOC111662013 or slc16a13 | 11004451, 911815
Acetate Mitochondrial Transport via Proton Symport | acetate [cytosol] + H+ [cytosol] <=> acetate [mitochondria] + H+ [mitochondria] | several | 2.1.1.4 | - | 10198029, 15755952
HMR_9679 | acetate [peroxisome] <=> acetate [cytosol] | several | - | - | -
HMR_8496 | acetate [cytosol] <=> acetate [Golgi apparatus] | several | - | LOC111655104 or LOC111655117 or LOC111663782 or LOC111662013 or slc16a13 | -
Free Diffusion | HCO3- [cytosol] <=> HCO3- [mitochondria] | several | - | - | 911815
Transport by OATP1B Carriers into Extracellular Space | coproporphyrin III [extracellular] + HCO3- [cytosol] => coproporphyrin III [cytosol] + HCO3- [extracellular] | several | 3.6.3.44 | slco2b1 | 26383540
HMR_9650 | coproporphyrin III [cytosol] <=> coproporphyrin III [extracellular] | several | - | - | -
Transport by Atb Binding Cassette Transporter ABCc2 into Extracellular Space | ATP [cytosol] + coproporphyrin III [cytosol] + H2O [cytosol] => ADP [cytosol] + coproporphyrin III [extracellular] + H+ [cytosol] + Pi [cytosol] | several | - | abcb6a or ENSSLDG00000023122 | 19656454, 25573285
HMR 7903 | malonate [cytosol] <=> malonate [extracellular] | several | - | - | -
HMR_6055 | thyroxine [cytosol] <=> thyroxine [extracellular] | several | - | slco3a1a or LOC111661647 or LOC111661108 or LOC111672275 or slc16a2 or slco4a1 | 12883891, 12856180, 11023036, 1554704, 18021224, 4553030, 793184, 8725559, 8781017, 12739169
HMR_6272 | prostaglandin G2 [cytosol] <=> prostaglandin G2 [extracellular] | several | - | LOC111671458 or slc22a4 or LOC111672902 or oatx or slc22a15 | 12883891, 12856180, 11023036, 1554704, 18021224, 4553030, 793184, 8725559, 8781017, 12739169
HMR 1306 | prostaglandin G2 [cytosol] <=> prostaglandin G2 [endoplasmic reticulum] | several | - | - | -
HMR_6271 | prostaglandin F2beta [cytosol] <=> prostaglandin F2beta [extracellular] | several | - | LOC111671458 or slc22a4 or LOC111672902 or oatx or slc22a15 | 12883891, 12856180, 11023036, 1554704, 18021224, 4553030, 793184, 8725559, 8781017, 12739169
HMR_6270 | prostaglandin F1alpha [cytosol] <=> prostaglandin F1alpha [extracellular] | several | - | LOC111671458 or slc22a4 or LOC111672902 or oatx or slc22a15 | 12883891, 12856180, 11023036, 1554704, 18021224, 4553030, 793184, 8725559, 8781017, 12739169
Transport of Prostaglandin E3, Intracellular | prostaglandin E3 [nucleus] <=> prostaglandin E3 [cytosol] | several | - | - | -
HMR_6267 | prostaglandin D3 [cytosol] <=> prostaglandin D3 [extracellular] | several | - | LOC111671458 or slc22a4 or LOC111672902 or oatx or slc22a15 | 12883891, 12856180, 11023036, 1554704, 18021224, 4553030, 793184, 8725559, 8781017, 12739169
HMR_6265 | prostaglandin D1 [cytosol] <=> prostaglandin D1 [extracellular] | several | - | LOC111671458 or slc22a4 or LOC111672902 or oatx or slc22a15 | 12883891, 12856180, 11023036, 1554704, 18021224, 4553030, 793184, 8725559, 8781017, 12739169
HMR_6264 | prostaglandin C2 [cytosol] <=> prostaglandin C2 [extracellular] | several | - | LOC111671458 or slc22a4 or LOC111672902 or oatx or slc22a15 | 12883891, 12856180, 11023036, 1554704, 18021224, 4553030, 793184, 8725559, 8781017, 12739169
HMR_6263 | prostaglandin C1 [cytosol] <=> prostaglandin C1 [extracellular] | several | - | LOC111671458 or slc22a4 or LOC111672902 or oatx or slc22a15 | 12883891, 12856180, 11023036, 1554704, 18021224, 4553030, 793184, 8725559, 8781017, 12739169
HMR_6262 | prostaglandin B2 [cytosol] <=> prostaglandin B2 [extracellular] | several | - | LOC111671458 or slc22a4 or LOC111672902 or oatx or slc22a15 | 12883891, 12856180, 11023036, 1554704, 18021224, 4553030, 793184, 8725559, 8781017, 12739169
HMR_6261 | prostaglandin B1 [cytosol] <=> prostaglandin B1 [extracellular] | several | - | LOC111671458 or slc22a4 or LOC111672902 or oatx or slc22a15 | 12883891, 12856180, 11023036, 1554704, 18021224, 4553030, 793184, 8725559, 8781017, 12739169
Transport of Prostaglandin A2, Intracellular | prostaglandin A2 [mitochondria] <=> prostaglandin A2 [cytosol] | several | - | - | -
Transport of Prostaglandin A2, Intracellular | prostaglandin A2 [endoplasmic reticulum] <=> prostaglandin A2 [cytosol] | several | - | - | -
HMR_6259 | prostaglandin A1 [cytosol] <=> prostaglandin A1 [extracellular] | several | - | LOC111671458 or slc22a4 or LOC111672902 or oatx or slc22a15 | 12883891, 12856180, 11023036, 1554704, 18021224, 4553030, 793184, 8725559, 8781017, 12739169
HMR_6256 | leukotriene F4 [cytosol] <=> leukotriene F4 [extracellular] | several | - | LOC111671458 or slc22a4 or LOC111672902 or oatx or slc22a15 | 12883891, 12856180, 11023036, 1554704, 18021224, 4553030, 793184, 8725559, 8781017, 12739169
HMR_6255 | leukotriene B4 [cytosol] <=> leukotriene B4 [extracellular] | several | - | LOC111671458 or slc22a4 or LOC111672902 or oatx or slc22a15 | 12883891, 12856180, 11023036, 1554704, 18021224, 4553030, 793184, 8725559, 8781017, 12739169
HMR 1104 | leukotriene B4 [cytosol] <=> leukotriene B4 [peroxisome] | several | - | - | -
HMR_8915 | leukotriene B4 [cytosol] <=> leukotriene B4 [endoplasmic reticulum] | several | - | - | -
HMR_6254 | leukotriene A4 [cytosol] <=> leukotriene A4 [extracellular] | several | - | LOC111671458 or slc22a4 or LOC111672902 or oatx or slc22a15 | 12883891, 12856180, 11023036, 1554704, 18021224, 4553030, 793184, 8725559, 8781017, 12739169
HMR_1094 | leukotriene A4 [cytosol] <=> leukotriene A4 [nucleus] | several | - | - | -
HMR_8914 | leukotriene A4 [cytosol] <=> leukotriene A4 [endoplasmic reticulum] | several | - | - | -
HMR_7685 | hydroxide [extracellular] + THF [cytosol] <=> hydroxide [cytosol] + THF [extracellular] | several | - | slc19a1 | 9602167
HMR_7686 | hydroxide [cytosol] + thiamin-P [extracellular] <=> hydroxide [extracellular] + thiamin-P [cytosol] | several | - | slc19a1 | 9602167
HMR_7687 | 3 hydroxide [extracellular] + thiamin-PPP [cytosol] => 3 hydroxide [cytosol] + thiamin-PPP [extracellular] | several | - | slc19a1 | 9602167
Hydroxyprogesterone Transport, Antiport | 20alpha-hydroxy-4-pregnen-3-one [extracellular] + hydroxide [cytosol] <=> 20alpha-hydroxy-4-pregnen-3-one [cytosol] + hydroxide [extracellular] | several | - | slc19a1 | 17687501
HMR_7977 | 20alpha-hydroxy-4-pregnen-3-one [cytosol] <=> 20alpha-hydroxy-4-pregnen-3-one [extracellular] | several | - | - | -
Hydroxyprogesterone Transport, Active | 20alpha-hydroxy-4-pregnen-3-one [extracellular] + ATP [cytosol] + H2O [cytosol] + Na+ [extracellular] => 20alpha-hydroxy-4-pregnen-3-one [cytosol] + ADP [cytosol] + H+ [cytosol] + Na+ [cytosol] + Pi [cytosol] | several | - | - | 14980004
Transport of Trans-4-Coumarate, Extracellular | 4-coumarate [cytosol] + hydroxide [extracellular] <=> hydroxide [cytosol] + 4-coumarate [extracellular] | several | - | LOC111671458 or LOC111672088 or LOC111672086 or LOC111672087 or slc22a5 or slc22a4 or LOC111652603 or LOC111672902 or oatx or LOC111665782 or slc22a15 | 21538853, 17229912
Transport by Rfc into Extracellular Space | hydroxide [cytosol] + 5,10-methylene-THF [extracellular] <=> 5,10-methylene-THF [cytosol] + hydroxide [extracellular] | several | - | slc19a1 | 12852262
HMR_3950 | 5,10-methylene-THF [cytosol] <=> 5,10-methylene-THF [mitochondria] | several | - | - | -
Transport by ABCa11 into Extracellular Space | 5,10-methylene-THF [cytosol] + ATP [cytosol] + H2O [cytosol] => ADP [cytosol] + H+ [cytosol] + Pi [cytosol] + 5,10-methylene-THF [extracellular] | several | - | LOC111646004 or LOC111662187 or abcc2 or LOC111670245 or abcc6a or LOC111655613 or abcb4 or abcc10 or abcc5 or abcc4 or ENSSLDG00000025214 | 21568705
Transport by Pcet into Extracellular Space | H+ [extracellular] + 5,10-methylene-THF [extracellular] => 5,10-methylene-THF [cytosol] + H+ [cytosol] | several | - | slc46a1 | 24653705, 23609145
Transport by Folr into Extracellular Space | 5,10-methylene-THF [extracellular] => 5,10-methylene-THF [cytosol] | several | 3.6.3.44 | folr | 21568705
Thiamine Monophosphate Transport in via Anion Antiport | H2O [cytosol] + thiamin-P [extracellular] <=> H2O [extracellular] + thiamin-P [cytosol] | several | - | slc19a1 | 10542220, 14770311
Thiamine Monophosphate Transport, Mitochondrial | H2O [mitochondria] + thiamin-P [cytosol] <=> H2O [cytosol] + thiamin-P [mitochondria] | several | - | - | 12014993, 9755848
Thiamine Monophosphate Transport (Passive - Red Blood Cell) | thiamin-P [extracellular] <=> thiamin-P [cytosol] | several | - | - | 21749716
Tetrahydrofolate Transport via Anion Antiport | H2O [cytosol] + THF [extracellular] <=> H2O [extracellular] + THF [cytosol] | several | - | slc19a1 | 11375437, 14770311
HMR_3952 | THF [cytosol] <=> THF [mitochondria] | several | - | - | -
HMR_8134 | THF [cytosol] <=> THF [lysosome] | several | - | - | -
HMR_6524 | chloride [extracellular] + Na+ [extracellular] => chloride [cytosol] + Na+ [cytosol] | several | - | slc12a3 | -
HMR_6526 | 2 chloride [extracellular] + Na+ [extracellular] + NH4+ [extracellular] => 2 chloride [cytosol] + Na+ [cytosol] + NH4+ [cytosol] | several | - | slc12a2 or slc12a1 or slc12a2l | -
HMR_6527 | chloride [extracellular] + NH4+ [extracellular] => chloride [cytosol] + NH4+ [cytosol] | several | - | slc12a6 or slc12a4 or slc12a7b or LOC111652964 | -
HMR_9591 | alanine [extracellular] + chloride [extracellular] + 2 Na+ [extracellular] => alanine [cytosol] + chloride [cytosol] + 2 Na+ [cytosol] | several | - | slc6a9 | -
HMR_5458 | alanine [cytosol] + glycine [extracellular] <=> alanine [extracellular] + glycine [cytosol] | several | - | LOC111649012 or slc7a5 or slc7a10a or slc3a2a or slc7a10b | 14770309, 14770310
HMR_5077 | alanine [extracellular] => alanine [cytosol] | several | - | ((slc7a8b or slc7a8a) and (LOC111649012 or slc3a2a)) or slc43a1a or slc7a7 or LOC111672112 or LOC111653145 or ENSSLDG00000010038 or slc7a5 or slc7a10a or slc7a1a or slc43a2b or slc43a1b or slc7a2 or slc7a10b or slc36a1 or LOC111671280 | 12930836, 16288981, 911815, 10049700, 10574970, 11389679, 11557028, 11564694, 12824232, 14574404
HMR_5473 | alanine [cytosol] + glutamine [extracellular] <=> alanine [extracellular] + glutamine [cytosol] | several | - | LOC111649012 or slc7a5 or slc7a10a or slc3a2a or slc7a10b | 14770309, 14770310
HMR_5305 | alanine [extracellular] + Na+ [extracellular] => alanine [cytosol] + Na+ [cytosol] | several | - | LOC111672112 or LOC111653145 or LOC111673348 or LOC111673330 or ENSSLDG00000008049 or slc6a15 or slc7a1a or slc38a2 or slc1a4 or slc1a5 or slc38a4 or slc7a2 | 12845534, 10823827, 11452978, 15632147
HMR_5474 | alanine [cytosol] + serine [extracellular] <=> alanine [extracellular] + serine [cytosol] | several | - | slc7a5 | 14770309, 14770310
HMR_5307 | alanine [extracellular] + H+ [cytosol] + 2 Na+ [extracellular] => alanine [cytosol] + H+ [extracellular] + 2 Na+ [cytosol] | several | - | slc38a3b or LOC111652221 or slc38a5a | -
HMR_5475 | alanine [cytosol] + methionine [extracellular] <=> alanine [extracellular] + methionine [cytosol] | several | - | slc7a5 | 14770309, 14770310
HMR_5476 | alanine [cytosol] + tryptophan [extracellular] <=> alanine [extracellular] + tryptophan [cytosol] | several | - | slc7a5 | 14770309, 14770310
HMR_5477 | alanine [cytosol] + phenylalanine [extracellular] <=> alanine [extracellular] + phenylalanine [cytosol] | several | - | slc7a5 | 14770309, 14770310
HMR_5478 | alanine [cytosol] + tyrosine [extracellular] <=> alanine [extracellular] + tyrosine [cytosol] | several | - | slc7a5 | 14770309, 14770310
HMR_5479 | alanine [cytosol] + cysteine [extracellular] <=> alanine [extracellular] + cysteine [cytosol] | several | - | slc7a5 | 14770309, 14770310
HMR_5480 | alanine [cytosol] + leucine [extracellular] <=> alanine [extracellular] + leucine [cytosol] | several | - | slc7a5 | 14770309, 14770310
HMR_5481 | alanine [cytosol] + proline [extracellular] <=> alanine [extracellular] + proline [cytosol] | several | - | slc7a5 | 14770309, 14770310
HMR_5482 | alanine [cytosol] + asparagine [extracellular] <=> alanine [extracellular] + asparagine [cytosol] | several | - | slc7a5 | 14770309, 14770310
HMR_5483 | alanine [cytosol] + valine [extracellular] <=> alanine [extracellular] + valine [cytosol] | several | - | slc7a5 | 14770309, 14770310
HMR_5484 | alanine [cytosol] + threonine [extracellular] <=> alanine [extracellular] + threonine [cytosol] | several | - | slc7a5 | 14770309, 14770310
HMR_5485 | alanine [cytosol] + homoserine [extracellular] <=> alanine [extracellular] + homoserine [cytosol] | several | - | slc7a5 | 14770309, 14770310
HMR_5486 | alanine [cytosol] + isoleucine [extracellular] <=> alanine [extracellular] + isoleucine [cytosol] | several | - | slc7a5 | 14770309, 14770310
HMR_5602 | alanine [extracellular] + glycine [cytosol] + Na+ [extracellular] => alanine [cytosol] + glycine [extracellular] + Na+ [cytosol] | several | - | slc7a6 or slc7a5 | 14770309, 14770310
HMR_5587 | alanine [cytosol] + glycine [extracellular] + Na+ [extracellular] => alanine [extracellular] + glycine [cytosol] + Na+ [cytosol] | several | - | slc7a6 or slc7a5 | 14770309, 14770310
HMR_5603 | alanine [extracellular] + glutamine [cytosol] + Na+ [extracellular] => alanine [cytosol] + glutamine [extracellular] + Na+ [cytosol] | several | - | slc7a6 or slc1a5 | 14770309, 14770310
HMR_5618 | alanine [cytosol] + glutamine [extracellular] + Na+ [extracellular] => alanine [extracellular] + glutamine [cytosol] + Na+ [cytosol] | several | - | slc7a6 or slc1a5 | 14770309, 14770310
HMR_5604 | alanine [extracellular] + Na+ [extracellular] + serine [cytosol] => alanine [cytosol] + Na+ [cytosol] + serine [extracellular] | several | - | slc7a6 or slc1a4 or slc1a5 | 14770309, 14770310
HMR_5633 | alanine [cytosol] + Na+ [extracellular] + serine [extracellular] => alanine [extracellular] + Na+ [cytosol] + serine [cytosol] | several | - | slc7a6 or slc1a4 or slc1a5 | 14770309, 14770310
HMR_5605 | alanine [extracellular] + methionine [cytosol] + Na+ [extracellular] => alanine [cytosol] + methionine [extracellular] + Na+ [cytosol] | several | - | slc7a6 or slc7a5 | 14770309, 14770310
HMR_5648 | alanine [cytosol] + methionine [extracellular] + Na+ [extracellular] => alanine [extracellular] + methionine [cytosol] + Na+ [cytosol] | several | - | slc7a6 or slc7a5 | 14770309, 14770310
HMR_5606 | alanine [extracellular] + Na+ [extracellular] + tryptophan [cytosol] => alanine [cytosol] + Na+ [cytosol] + tryptophan [extracellular] | several | - | slc7a6 or slc7a5 | 14770309, 14770310
HMR_5663 | alanine [cytosol] + Na+ [extracellular] + tryptophan [extracellular] => alanine [extracellular] + Na+ [cytosol] + tryptophan [cytosol] | several | - | slc7a6 or slc7a5 | 14770309, 14770310
HMR_5607 | alanine [extracellular] + Na+ [extracellular] + phenylalanine [cytosol] => alanine [cytosol] + Na+ [cytosol] + phenylalanine [extracellular] | several | - | slc7a6 or slc7a5 | 14770309, 14770310
HMR_5678 | alanine [cytosol] + Na+ [extracellular] + phenylalanine [extracellular] => alanine [extracellular] + Na+ [cytosol] + phenylalanine [cytosol] | several | - | slc7a6 | 14770309, 14770310
HMR_5608 | alanine [extracellular] + Na+ [extracellular] + tyrosine [cytosol] => alanine [cytosol] + Na+ [cytosol] + tyrosine [extracellular] | several | - | slc7a6 or slc7a5 | 14770309, 14770310
HMR_5693 | alanine [cytosol] + Na+ [extracellular] + tyrosine [extracellular] => alanine [extracellular] + Na+ [cytosol] + tyrosine [cytosol] | several | - | slc7a6 | 14770309, 14770310
HMR_5609 | alanine [extracellular] + cysteine [cytosol] + Na+ [extracellular] => alanine [cytosol] + cysteine [extracellular] + Na+ [cytosol] | several | - | slc7a6 or slc1a4 or slc1a5 | 14770309, 14770310
HMR_5708 | alanine [cytosol] + cysteine [extracellular] + Na+ [extracellular] => alanine [extracellular] + cysteine [cytosol] + Na+ [cytosol] | several | - | slc7a6 or slc1a4 or slc1a5 | 14770309, 14770310
HMR_5610 | alanine [extracellular] + leucine [cytosol] + Na+ [extracellular] => alanine [cytosol] + leucine [extracellular] + Na+ [cytosol] | several | - | slc7a6 or slc7a5 | 14770309, 14770310
HMR_5723 | alanine [cytosol] + leucine [extracellular] + Na+ [extracellular] => alanine [extracellular] + leucine [cytosol] + Na+ [cytosol] | several | - | slc7a6 | 14770309, 14770310
HMR_5611 | alanine [extracellular] + Na+ [extracellular] + proline [cytosol] => alanine [cytosol] + Na+ [cytosol] + proline [extracellular] | several | - | slc7a6 or slc7a5 | 14770309, 14770310
HMR_5738 | alanine [cytosol] + Na+ [extracellular] + proline [extracellular] => alanine [extracellular] + Na+ [cytosol] + proline [cytosol] | several | - | slc7a6 | 14770309, 14770310
HMR_5612 | alanine [extracellular] + asparagine [cytosol] + Na+ [extracellular] => alanine [cytosol] + asparagine [extracellular] + Na+ [cytosol] | several | - | slc7a6 or slc1a5 | 14770309, 14770310
HMR_5753 | alanine [cytosol] + asparagine [extracellular] + Na+ [extracellular] => alanine [extracellular] + asparagine [cytosol] + Na+ [cytosol] | several | - | slc7a6 or slc1a5 | 14770309, 14770310
HMR_5613 | alanine [extracellular] + Na+ [extracellular] + valine [cytosol] => alanine [cytosol] + Na+ [cytosol] + valine [extracellular] | several | - | slc7a6 or slc7a5 | 14770309, 14770310
HMR_5768 | alanine [cytosol] + Na+ [extracellular] + valine [extracellular] => alanine [extracellular] + Na+ [cytosol] + valine [cytosol] | several | - | slc7a6 | 14770309, 14770310
HMR_5614 | alanine [extracellular] + Na+ [extracellular] + threonine [cytosol] => alanine [cytosol] + Na+ [cytosol] + threonine [extracellular] | several | - | slc7a6 or slc1a4 or slc1a5 | 14770309, 14770310
HMR_5783 | alanine [cytosol] + Na+ [extracellular] + threonine [extracellular] => alanine [extracellular] + Na+ [cytosol] + threonine [cytosol] | several | - | slc7a6 or slc1a4 or slc1a5 | 14770309, 14770310
HMR_5615 | alanine [extracellular] + homoserine [cytosol] + Na+ [extracellular] => alanine [cytosol] + homoserine [extracellular] + Na+ [cytosol] | several | - | slc7a6 or slc7a5 | 14770309, 14770310
HMR_5798 | alanine [cytosol] + homoserine [extracellular] + Na+ [extracellular] => alanine [extracellular] + homoserine [cytosol] + Na+ [cytosol] | several | - | slc7a6 | 14770309, 14770310
HMR_5616 | alanine [extracellular] + isoleucine [cytosol] + Na+ [extracellular] => alanine [cytosol] + isoleucine [extracellular] + Na+ [cytosol] | several | - | slc7a6 or slc7a5 | 14770309, 14770310
HMR_5813 | alanine [cytosol] + isoleucine [extracellular] + Na+ [extracellular] => alanine [extracellular] + isoleucine [cytosol] + Na+ [cytosol] | several | - | slc7a6 | 14770309, 14770310
HMR_5832 | alanine [extracellular] + lysine [cytosol] + Na+ [extracellular] => alanine [cytosol] + lysine [extracellular] + Na+ [cytosol] | several | - | slc7a6 | 14770309, 14770310
HMR_5908 | alanine [cytosol] + lysine [extracellular] => alanine [extracellular] + lysine [cytosol] | several | - | slc7a9 and slc7a6 and slc3a1 | 14770309, 14770310
HMR_5833 | alanine [extracellular] + arginine [cytosol] + Na+ [extracellular] => alanine [cytosol] + arginine [extracellular] + Na+ [cytosol] | several | - | slc7a6 | 14770309, 14770310
HMR_5924 | alanine [cytosol] + arginine [extracellular] => alanine [extracellular] + arginine [cytosol] | several | - | slc7a9 and slc7a6 and slc3a1 | 14770309, 14770310
HMR_5834 | alanine [extracellular] + Na+ [extracellular] + ornithine [cytosol] => alanine [cytosol] + Na+ [cytosol] + ornithine [extracellular] | several | - | slc7a6 | 14770309, 14770310
HMR_5940 | alanine [cytosol] + ornithine [extracellular] => alanine [extracellular] + ornithine [cytosol] | several | - | slc7a9 and slc7a6 and slc3a1 | 14770309, 14770310
HMR_5835 | alanine [extracellular] + histidine [cytosol] + Na+ [extracellular] => alanine [cytosol] + histidine [extracellular] + Na+ [cytosol] | several | - | slc7a6 | 14770309, 14770310
HMR_5956 | alanine [cytosol] + histidine [extracellular] => alanine [extracellular] + histidine [cytosol] | several | - | slc7a9 and slc7a6 and slc3a1 | 14770309, 14770310
HMR_5836 | alanine [extracellular] + citrulline [cytosol] + Na+ [extracellular] => alanine [cytosol] + citrulline [extracellular] + Na+ [cytosol] | several | - | slc7a6 | 14770309, 14770310
HMR_5972 | alanine [cytosol] + citrulline [extracellular] => alanine [extracellular] + citrulline [cytosol] | several | - | slc7a9 and slc7a6 and slc3a1 | 14770309, 14770310
HMR_6372 | alanine [extracellular] + H+ [extracellular] => alanine [cytosol] + H+ [cytosol] | several | - | slc38a5b or LOC111661571 or slc36a1 | 12748860
HMR_5113 | alanine [cytosol] => alanine [mitochondria] | several | - | sfxn1 | 30442778
HMR 4790 | alanine [cytosol] <=> alanine [peroxisome] | several | - | - | -
L-Alanine Reversible Transport via Proton Symport, Lysosomal | alanine [lysosome] + H+ [lysosome] <=> alanine [cytosol] + H+ [cytosol] | several | - | slc36a1 | 11390972, 11959859
Transport of L-Cystine in Exchange of L-Alanine by B0, +At Transporter | alanine [cytosol] + cystine [extracellular] => alanine [extracellular] + cystine [cytosol] | several | - | slc7a9 and slc3a1 | 10958334, 19184091, 18195088, 11546643
HMR 9605 | alanine [extracellular] + H+ [cytosol] + Na+ [extracellular] => alanine [cytosol] + H+ [extracellular] + Na+ [cytosol] | several | - | slc38a5a | -
Transport of Alanine by Y+Lat1 Or Y+Lat2 with Symporter of H | alanine [extracellular] + arginine [cytosol] + H+ [extracellular] => alanine [cytosol] + arginine [extracellular] + H+ [cytosol] | several | - | ((LOC111649012 or slc3a2a) and slc7a6) or ((LOC111649012 or slc3a2a) and slc7a7) | 11546643, 18195088
HMR_5068 | arginine [extracellular] => arginine [cytosol] | several | - | LOC111672112 or LOC111653145 or slc7a1a or slc38a4 or slc7a2 | 17466261, 7718542, 10049700, 10072483, 10391915, 10574970, 11004451, 11311135, 11389679, 11557028, 11564694, 11742812, 11827462, 12117417, 12824232, 14574404, 14770310, 7690540, 9751058, 9759917, 12883891, 16288981, 1904693, 4424190, 6432599, 9868191, 15465786, 16082501
HMR_5578 | arginine [cytosol] + lysine [extracellular] <=> arginine [extracellular] + lysine [cytosol] | several | - | LOC111649012 or slc7a6 or slc7a5 or slc3a2a | 14770309, 14770310
HMR_5582 | arginine [cytosol] + ornithine [extracellular] <=> arginine [extracellular] + ornithine [cytosol] | several | - | slc7a6 or slc7a5 | 14770309, 14770310
HMR_5583 | arginine [cytosol] + histidine [extracellular] <=> arginine [extracellular] + histidine [cytosol] | several | - | slc7a6 or slc7a5 | 14770309, 14770310
HMR_5584 | arginine [cytosol] + citrulline [extracellular] <=> arginine [extracellular] + citrulline [cytosol] | several | - | slc7a6 or slc7a5 | 14770309, 14770310
HMR_5923 | arginine [extracellular] + glycine [cytosol] => arginine [cytosol] + glycine [extracellular] | several | - | slc7a9 and slc7a6 and slc3a1 | 14770309, 14770310
HMR_5828 | arginine [cytosol] + glycine [extracellular] + Na+ [extracellular] => arginine [extracellular] + glycine [cytosol] + Na+ [cytosol] | several | - | slc7a6 | 14770309, 14770310
HMR_5925 | arginine [extracellular] + glutamine [cytosol] => arginine [cytosol] + glutamine [extracellular] | several | - | slc7a9 and slc7a6 and slc3a1 | 14770309, 14770310
HMR_5838 | arginine [cytosol] + glutamine [extracellular] + Na+ [extracellular] => arginine [extracellular] + glutamine [cytosol] + Na+ [cytosol] | several | - | slc7a6 | 14770309, 14770310
HMR_5926 | arginine [extracellular] + serine [cytosol] => arginine [cytosol] + serine [extracellular] | several | - | slc7a9 and slc7a6 and slc3a1 | 14770309, 14770310
HMR_5843 | arginine [cytosol] + Na+ [extracellular] + serine [extracellular] => arginine [extracellular] + Na+ [cytosol] + serine [cytosol] | several | - | slc7a6 | 14770309, 14770310
HMR_5927 | arginine [extracellular] + methionine [cytosol] => arginine [cytosol] + methionine [extracellular] | several | - | slc7a9 and slc7a6 and slc3a1 | 14770309, 14770310
HMR_5848 | arginine [cytosol] + methionine [extracellular] + Na+ [extracellular] => arginine [extracellular] + methionine [cytosol] + Na+ [cytosol] | several | - | slc7a6 | 14770309, 14770310
HMR_5928 | arginine [extracellular] + tryptophan [cytosol] => arginine [cytosol] + tryptophan [extracellular] | several | - | slc7a9 and slc7a6 and slc3a1 | 14770309, 14770310